Organism: Pseudotabrizicola alkalilacus. Proteins placed by automatic annotation (unreviewed entries).

Sub-pathway: S-methyl-5-thio-alpha-D-ribose 1-phosphate from S-methyl-5'-thioadenosine (phosphorylase route)
Step 1 of 1: S-methyl-5'-thioadenosine phosphorylase (EC 2.4.2.28). Genes: mtnP (D1012_18990, A0A411YY60)
  S-methyl-5'-thioadenosine + phosphate = 5-(methylsulfanyl)-alpha-D-ribose 1-phosphate + adenine [RHEA:11852]

Pathway: L-methionine biosynthesis via salvage pathway (amino-acid biosynthesis) in Pseudotabrizicola alkalilacus.
